Cell wall organisation > sporopollenin > biosynthesis > fatty acyl-CoA reductase (MS2)
Eragrostis curvula, MapMan bin assignment (PLAZA 5.0)

Identifier: 21.8.1.4
Parent bin: Cell wall organisation > sporopollenin > biosynthesis

Genes assigned to this bin (2):
- EJB05_22538
- EJB05_07900
